Organism: Corynebacterium efficiens YS-314. Proteins placed by automatic annotation (unreviewed entries).

Member: fructose-bisphosphatase (EC 3.1.3.11). Genes: Q8FQP4
  beta-D-fructose 1,6-bisphosphate + H2O = beta-D-fructose 6-phosphate + phosphate [RHEA:11064]
Member: pyruvate, water dikinase (EC 2.7.9.2). Genes: Q8FS43
  pyruvate + ATP + H2O = phosphoenolpyruvate + AMP + phosphate + 2 H(+) [RHEA:11364]
Member: pyruvate carboxylase (EC 6.4.1.1). Genes: pyc (Q8FRQ0)
  hydrogencarbonate + pyruvate + ATP = oxaloacetate + ADP + phosphate + H(+) [RHEA:20844]

Pathway: gluconeogenesis (carbohydrate biosynthesis) in Corynebacterium efficiens YS-314.
